Regulon: SapurV1A.0369s0230 targets
Species: Salix purpurea
Database: PlantRegMap
Method: promoter motif matches that lie in conserved elements or pass the FunTFBS conservation filter

Targets with a functional binding site (FunTFBS) (8):
SapurV1A.0001s1960, SapurV1A.0188s0340, SapurV1A.0223s0260, SapurV1A.0278s0050, SapurV1A.0530s0010, SapurV1A.0736s0170, SapurV1A.1478s0010, SapurV1A.3419s0010

Targets with a motif in a conserved element (68):
SapurV1A.0001s2810, SapurV1A.0009s0700, SapurV1A.0011s0790, SapurV1A.0016s0910, SapurV1A.0027s0160, SapurV1A.0029s0390, SapurV1A.0033s0200, SapurV1A.0033s0450, SapurV1A.0037s0720, SapurV1A.0048s0820, SapurV1A.0049s0060, SapurV1A.0050s0610, SapurV1A.0055s0250, SapurV1A.0065s0690, SapurV1A.0068s0570, SapurV1A.0107s0120, SapurV1A.0112s0110, SapurV1A.0130s0210, SapurV1A.0138s0160, SapurV1A.0153s0600, SapurV1A.0171s0420, SapurV1A.0178s0100, SapurV1A.0179s0180, SapurV1A.0182s0270, SapurV1A.0213s0390,
SapurV1A.0214s0230, SapurV1A.0252s0250, SapurV1A.0264s0250, SapurV1A.0266s0480, SapurV1A.0309s0150, SapurV1A.0339s0020, SapurV1A.0339s0130, SapurV1A.0356s0200, SapurV1A.0359s0140, SapurV1A.0368s0150, SapurV1A.0418s0320, SapurV1A.0423s0240, SapurV1A.0432s0090, SapurV1A.0459s0080, SapurV1A.0470s0270, SapurV1A.0542s0090, SapurV1A.0554s0230, SapurV1A.0557s0260, SapurV1A.0597s0060, SapurV1A.0621s0170, SapurV1A.0710s0190, SapurV1A.0743s0030, SapurV1A.0755s0080, SapurV1A.0759s0080, SapurV1A.0762s0010,
SapurV1A.0800s0050, SapurV1A.0825s0100, SapurV1A.0845s0080, SapurV1A.0868s0060, SapurV1A.0988s0050, SapurV1A.1037s0080, SapurV1A.1129s0030, SapurV1A.1150s0010, SapurV1A.1151s0030, SapurV1A.1172s0070, SapurV1A.1206s0050, SapurV1A.1233s0100, SapurV1A.1302s0030, SapurV1A.1733s0030, SapurV1A.2508s0010, SapurV1A.2631s0030, SapurV1A.2712s0020, SapurV1A.2860s0020
